Aminosugar metabolism in Streptococcus oralis subsp tigurinus 2425
Subsystem of AGORA2 Streptococcus oralis subsp tigurinus 2425, a genome-scale metabolic model of Streptococcus oralis subsp tigurinus 2425, version 2.01. It holds 15 reactions and 14 genes.

1. N-Acetylglucosamine Kinase (ACGAMK), EC 2.7.1.59
   N-acetyl-D-glucosamine + ATP -> N-acetyl-D-glucosamine 6-phosphate(2-) + ADP + H+  (cytosol)

2. N-Acetylglucosamine-6-Phosphate Deacetylase (AGDC), EC 3.5.1.25
   N-acetyl-D-glucosamine 6-phosphate(2-) + H2O -> Acetate + D-Glucosamine 6-phosphate  (cytosol)
   Genes: L697_RS18995

3. Glucosamine-6-Phosphate Deaminase (G6PDA), EC 3.5.99.6
   D-Glucosamine 6-phosphate + H2O -> D-Fructose 6-phosphate + Ammonium  (cytosol)
   Genes: L697_RS12975

4. Glutamine-Fructose-6-Phosphate Transaminase (GF6PTA), EC 2.6.1.16
   D-Fructose 6-phosphate + L-glutamine -> D-Glucosamine 6-phosphate + L-glutamate  (cytosol)
   Genes: L697_RS11130

5. N-acetylmannosamine 6-phosphate epimerase (AMANAPEr), EC 5.1.3.9
   N-acetyl-D-mannosamine 6-phosphate(2-) <-> N-acetyl-D-glucosamine 6-phosphate(2-)  (cytosol)
   Genes: L697_RS13730

6. N-Acetylneuraminate lyase (ACNML), EC 4.1.3.3
   N-acetylneuraminate -> N-acetyl-D-mannosamine + Pyruvate  (cytosol)
   Genes: L697_RS13760

7. N-Acetyl-D-Mannosamine Kinase (AMANK), EC 2.7.1.60
   N-acetyl-D-mannosamine + ATP -> N-acetyl-D-mannosamine 6-phosphate(2-) + ADP + H+  (cytosol)
   Genes: L697_RS13765 or L697_RS10395

8. UDP-N-acetyl-D-glucosamine 2-epimerase (Hydrolysis) (UAG2EMA), EC 3.2.1.183, 5.1.3.14, 5.1.3.7
   H2O + UDP-N-acetyl-alpha-D-glucosamine(2-) <-> N-acetyl-D-mannosamine + H+ + UDP  (cytosol)
   Genes: L697_RS14105

9. CMP Sialic Acid Synthase (CMPSAS), EC 2.7.7.43
   N-acetylneuraminate + CTP -> CMP-N-acetyl-beta-neuraminate(2-) + Diphosphate  (cytosol)
   Genes: L697_RS14550

10. UDP-N-Acetylglucosamine Diphosphorylase (UAGDP), EC 2.7.7.23
   N-Acetyl-D-glucosamine 1-phosphate + H+ + UTP -> Diphosphate + UDP-N-acetyl-alpha-D-glucosamine(2-)  (cytosol)
   Genes: L697_RS15545 and L697_RS15545

11. UDP-N-acetylglucosamine 2-epimerase (UAG2E), EC 5.1.3.14
   UDP-N-acetyl-alpha-D-glucosamine(2-) <-> UDP-N-acetyl-D-mannosamine  (cytosol)
   Genes: L697_RS14105

12. beta-1,4-N-acetylmannosaminyltransferase (UACMAMAT), EC 2.4.1.187
   UDP-N-acetyl-D-mannosamine + Undecaprenyl diphospho N-acetyl-glucosamine <-> N-Acetyl-beta-D-mannosaminyl-1,4-N-acetyl-D- glucosaminyldiphosphoundecaprenol + H+ + UDP  (cytosol)

13. UDP-N-Acetylglucosamine 4-Epimerase (UAG4E), EC 5.1.3.7
   UDP-N-acetyl-alpha-D-glucosamine(2-) <-> UDP-N-acetyl-D-galactosamine(2-)  (cytosol)
   Genes: L697_RS13920

14. UDP-N-acetylglucosamine 1-carboxyvinyltransferase (EC 2.5.1.7) (UAGCVT_r)
   Phosphoenolpyruvate + UDP-N-acetyl-alpha-D-glucosamine(2-) <-> phosphate + UDP-N-acetyl-3-O-(1-carboxyvinyl)-D-glucosamine  (cytosol)
   Genes: L697_RS17645 or L697_RS15255

15. UDPgalactopyranose mutase (UDPGALM), EC 5.4.99.9
   UDP-D-galactose(2-) -> UDP-D-galacto-1,4-furanose  (cytosol)
   Genes: L697_RS11605

Genes: L697_RS13760, L697_RS18995, L697_RS13730, L697_RS13765, L697_RS10395, L697_RS14550, L697_RS12975, L697_RS11130, L697_RS14105, L697_RS13920, L697_RS17645, L697_RS15255, L697_RS15545, L697_RS11605